Organism: Desulfotalea psychrophila LSv54, genome GCF_000025945.1 (Thermodesulfobacteriota); 10 of 15 orthologous groups of one pathway present.

- AccA, Acetyl-CoA carboxylase alpha subunit (COG0825; EC 6.4.1.2): DP_RS09245 (WP_011189054.1, 753 aa)
- AccB, Biotin carboxyl carrier protein (COG0511): DP_RS03425 (WP_011187931.1, 596 aa)
- AccD, Acetyl-CoA carboxylase beta subunit (COG0777; EC 6.4.1.2): DP_RS09245 (WP_011189054.1, 753 aa)
- FabD, Malonyl CoA-acyl carrier protein transacylase (COG0331; EC 2.3.1.39): DP_RS12965 (WP_041278010.1, 315 aa)
- FabH, 3-oxoacyl-[acyl-carrier-protein] synthase III (COG0332; EC 2.3.1.41;EC 2.3.1.180): DP_RS03780 (WP_011187986.1, 344 aa), DP_RS09265 (WP_011189058.1, 382 aa), DP_RS14160 (WP_011190034.1, 324 aa)
- FabG, 3-oxoacyl-[acyl-carrier-protein] reductase (COG1028; EC 1.1.1.100): DP_RS09425 (WP_011189088.1, 244 aa), DP_RS12215 (WP_011189648.1, 246 aa), DP_RS12625 (WP_011189736.1, 274 aa), DP_RS14145 (WP_265588615.1, 246 aa)
- FabA, 3-hydroxymyristoyl/3-hydroxydecanoyl-[acyl carrier protein] dehydratase (COG0764; EC 4.2.1.59): DP_RS12220 (WP_011189649.1, 148 aa), DP_RS14900 (WP_011190185.1, 150 aa), DP_RS16850 (WP_049785059.1, 134 aa)
- FabI, Enoyl-[acyl-carrier-protein] reductase (COG0623; EC 1.3.1.9): DP_RS04645 (WP_011188166.1, 266 aa), DP_RS05175 (WP_011188270.1, 264 aa)
- FabB, 3-oxoacyl-[acyl-carrier-protein] synthase (COG0304; EC 2.3.1.41): DP_RS09390 (WP_011189081.1, 366 aa), DP_RS09435 (WP_041277846.1, 400 aa), DP_RS09485 (WP_041277849.1, 409 aa), DP_RS12195 (WP_041277966.1, 411 aa), DP_RS14135 (WP_011190029.1, 414 aa)
- AcpP, Acyl carrier protein (COG0236): DP_RS09440 (WP_041277847.1, 84 aa), DP_RS09480 (WP_011189099.1, 86 aa), DP_RS10705 (WP_011189334.1, 81 aa), DP_RS14140 (WP_011190030.1, 75 aa), DP_RS15985 (WP_011190400.1, 81 aa)
Not found in this genome: AccC (COG0439), PaaJ (COG0183), FadB (COG1250), CaiD (COG1024), CaiA (COG1960)

Pathway or system: Fatty acids biosynthesis.
